AGORA2 Helicobacter pylori 26695 1MET: Phenylalanine metabolism
Organism: Helicobacter pylori 26695 1MET
8 reactions and 7 genes.
Reactions are grouped by the subsystem they have in other AGORA2 strains.

- D-Erythrose 4-phosphate + H2O + Phosphoenolpyruvate -> 2-Dehydro-3-deoxy-D-arabino-heptonate 7-phosphate + phosphate in the cytoplasm. 3-deoxy-D-arabino-heptulosonate 7-phosphate synthetase (EC 4.1.2.15), encoded by Helicobacter_pylori_26695_1MET__.RAST.CDS.142 and unknown genes.
- 2-Dehydro-3-deoxy-D-arabino-heptonate 7-phosphate -> 3-Dehydroquinate + phosphate in the cytoplasm. 3-dehydroquinate synthase (EC 4.2.3.4), encoded by Helicobacter_pylori_26695_1MET__.RAST.CDS.296.
- 3-Dehydroquinate -> 3-Dehydroshikimate + H2O in the cytoplasm. 3-dehydroquinate dehydratase, irreversible (EC 4.2.1.10), encoded by Helicobacter_pylori_26695_1MET__.RAST.CDS.1090.
- 3-Dehydroshikimate + H+ + NADPH <-> NADP+ + Shikimate in the cytoplasm. shikimate dehydrogenase (EC 1.1.1.25), encoded by Helicobacter_pylori_26695_1MET__.RAST.CDS.1309.
- ATP + Shikimate -> ADP + H+ + Shikimate 5-phosphate in the cytoplasm. shikimate kinase (EC 2.7.1.71), encoded by Helicobacter_pylori_26695_1MET__.RAST.CDS.167.
- Phosphoenolpyruvate + Shikimate 5-phosphate <-> 5-O-(1-Carboxyvinyl)-3-phosphoshikimate + phosphate in the cytoplasm. 3-phosphoshikimate 1-carboxyvinyltransferase (EC 2.5.1.19), encoded by Helicobacter_pylori_26695_1MET__.RAST.CDS.416.
- 5-O-(1-Carboxyvinyl)-3-phosphoshikimate -> chorismate + phosphate in the cytoplasm. chorismate synthase (EC 4.2.3.5), encoded by Helicobacter_pylori_26695_1MET__.RAST.CDS.699.
- chorismate -> Prephenate in the cytoplasm. chorismate mutase (EC 5.4.99.5), no gene assigned.

Genes: Helicobacter_pylori_26695_1MET__.RAST.CDS.699, Helicobacter_pylori_26695_1MET__.RAST.CDS.142, Helicobacter_pylori_26695_1MET__.RAST.CDS.296, Helicobacter_pylori_26695_1MET__.RAST.CDS.1090, Helicobacter_pylori_26695_1MET__.RAST.CDS.416, Helicobacter_pylori_26695_1MET__.RAST.CDS.1309, Helicobacter_pylori_26695_1MET__.RAST.CDS.167